Organism: Halobellus clavatus. Proteins placed by automatic annotation (unreviewed entries).

Sub-pathway: 5-aminolevulinate from L-glutamyl-tRNA(Glu)
Step 1 of 2: glutamyl-tRNA reductase (EC 1.2.1.70). Genes: hemA (SAMN04487946_11387, A0A1H3JHS8)
  (S)-4-amino-5-oxopentanoate + tRNA(Glu) + NADP(+) = L-glutamyl-tRNA(Glu) + NADPH + H(+) [RHEA:12344]
Step 2 of 2: glutamate-1-semialdehyde 2,1-aminomutase (EC 5.4.3.8). Genes: hemL (SAMN04487946_10289, A0A1H3E6Y7)
  (S)-4-amino-5-oxopentanoate = 5-aminolevulinate [RHEA:14265]

Sub-pathway: coproporphyrinogen-III from 5-aminolevulinate
Step 1 of 4: porphobilinogen synthase (EC 4.2.1.24). Genes: SAMN04487946_10283 (A0A1H3E6N1)
  2 5-aminolevulinate = porphobilinogen + 2 H2O + H(+) [RHEA:24064]

Pathway: protoporphyrin-IX biosynthesis (porphyrin-containing compound metabolism) in Halobellus clavatus.
